Path2Models BMID000000140267: Arachidonic acid metabolism
Organism: Korarchaeum cryptofilum (strain OPF8)
1 reaction and 2 genes.
The model assigns no subsystems; reactions are grouped by the KEGG pathway of their KEGG reaction, so a group may be only a fragment of its pathway. Arrows are two-way because the pipeline did not curate directions.

reaction | equation | compartment | EC | gene rule | PMID
(5-Glutamyl)-peptide:amino-acid 5-glutamyltransferase | H(+) + an L-amino acid + leukotriene C4 <=> 5-L-glutamyl amino acid + leukotriene D4 | intracellular | 2.3.2.2 | KCR_RS04565 [Kcr_0882] or MetaCyc_GH12_882_MONOMER | -